Chorismate biosynthesis in Chromohalobacter beijerinckii

Class: Metabolic intermediate biosynthesis. Proteins placed by automatic annotation (unreviewed entries).

Sub-pathway: chorismate from D-erythrose 4-phosphate and phosphoenolpyruvate
Step 1 of 7: 3-deoxy-7-phosphoheptulonate synthase (EC 2.5.1.54). Genes: BTW10_16860 (A0A1Q8T8J1), BTW10_02000 (A0A1Q8TGL1)
  D-erythrose 4-phosphate + phosphoenolpyruvate + H2O = 7-phospho-2-dehydro-3-deoxy-D-arabino-heptonate + phosphate [RHEA:14717]
Step 2 of 7: 3-dehydroquinate synthase (EC 4.2.3.4). Genes: aroB (BTW10_01870, A0A1Q8TGI4)
  7-phospho-2-dehydro-3-deoxy-D-arabino-heptonate = 3-dehydroquinate + phosphate [RHEA:21968]
Step 3 of 7: 3-dehydroquinate dehydratase (EC 4.2.1.10). Genes: aroQ (BTW10_13665, A0A1Q8TAM9)
  3-dehydroquinate = 3-dehydroshikimate + H2O [RHEA:21096]
Step 4 of 7: shikimate dehydrogenase (NADP(+)) (EC 1.1.1.25). Genes: aroE (BTW10_04395, A0A1Q8TG90)
  shikimate + NADP(+) = 3-dehydroshikimate + NADPH + H(+) [RHEA:17737]
Step 5 of 7: shikimate kinase (EC 2.7.1.71). Genes: aroK (BTW10_01875, A0A1Q8TGJ2)
  shikimate + ATP = 3-phosphoshikimate + ADP + H(+) [RHEA:13121]
Step 6 of 7: 3-phosphoshikimate 1-carboxyvinyltransferase (EC 2.5.1.19). Genes: aroA (BTW10_13245, A0A1Q8TAG8)
  3-phosphoshikimate + phosphoenolpyruvate = 5-O-(1-carboxyvinyl)-3-phosphoshikimate + phosphate [RHEA:21256]
Step 7 of 7: chorismate synthase (EC 4.2.3.5). Genes: aroC (BTW10_08590, A0A1Q8TDC5)
  5-O-(1-carboxyvinyl)-3-phosphoshikimate = chorismate + phosphate [RHEA:21020]
